Pathway: Tryptophan metabolism - Paenibacillus thiaminolyticus
KEGG pathway pthi00380
Organism: Paenibacillus thiaminolyticus (Prokaryotes > Bacteria > Bacilli > Paenibacillus)
Projected from a reference pathway through KEGG orthologs, so not all of it need apply to this organism.
Only part of this genome's gene assignments is listed here.
Class: Metabolism > Amino acid metabolism

Reactions:
* L-Tryptophan => Indole. L-Tryptophan + H2O <=> Indole + Pyruvate + Ammonia (R00673, EC 4.1.99.1). Catalysed by tryptophanase: NDS46_18740.
* Anthranilate => 3-Hydroxyanthranilate. Anthranilate + FADH2 + Oxygen <=> 3-Hydroxyanthranilate + FAD + H2O (R09517, EC 1.14.14.8). Catalysed by FAD reductase [NAD(P)H]: NDS46_13530.
* 3-Hydroxyanthranilate => Cinnavalininate. 2 3-Hydroxyanthranilate + 4 Oxygen <=> Cinnavalininate + 2 Superoxide + 2 Hydrogen peroxide + 2 H+ (R02670, EC 1.11.1.6). Catalysed by catalase: NDS46_05810, NDS46_15925.
* Indole-3-acetaldehyde => Indole-3-acetate. Indole-3-acetaldehyde + NAD+ + H2O <=> Indole-3-acetate + NADH + H+ (R02678, EC 1.2.1.3). Catalysed by aldehyde dehydrogenase (NAD+): NDS46_06965, NDS46_13855.
* 2-Oxoadipate => Glutaryl-CoA. 2-Oxoadipate + CoA + NAD+ <=> Glutaryl-CoA + CO2 + NADH + H+ (R01933, EC 1.2.1.-). Catalysed by dihydrolipoyl dehydrogenase: lpdA (NDS46_04985), lpdA (NDS46_17020), lpdA (NDS46_18285); 2-oxoglutarate dehydrogenase E2 component (dihydrolipoamide succinyltransferase): odhB (NDS46_01730).
* Crotonoyl-CoA => (S)-3-Hydroxybutanoyl-CoA. (S)-3-Hydroxybutanoyl-CoA <=> Crotonoyl-CoA + H2O (R03026, EC 4.2.1.17). Catalysed by enoyl-CoA hydratase: NDS46_05035.
* Acetoacetyl-CoA => Acetyl-CoA. 2 Acetyl-CoA <=> CoA + Acetoacetyl-CoA (R00238, EC 2.3.1.9). Catalysed by acetyl-CoA C-acetyltransferase: NDS46_06520, NDS46_13805.
* 5-Hydroxyindoleacetaldehyde => 5-Hydroxyindoleacetate. 5-Hydroxyindoleacetaldehyde + NAD+ + H2O <=> 5-Hydroxyindoleacetate + H+ + NADH (R04903, EC 1.2.1.3). Catalysed by aldehyde dehydrogenase (NAD+): NDS46_06965, NDS46_13855.
* Melatonin => 6-Hydroxymelatonin. Melatonin + [Reduced NADPH---hemoprotein reductase] + Oxygen <=> 6-Hydroxymelatonin + [Oxidized NADPH---hemoprotein reductase] + H2O (R03629, EC 1.14.14.1). Catalysed by cytochrome P450 / NADPH-cytochrome P450 reductase: NDS46_16415, NDS46_29325.
